EMBL GEMs Nocardia niigatensis NBRC 100131: Fatty acid activation
Organism: Nocardia niigatensis NBRC 100131
6 reactions and 9 genes.
The model file names no subsystems; reactions are grouped by the subsystem or pathway that their identifiers have in BiGG, VMH, KEGG or MetaCyc, so a group may be only a fragment of its pathway.

- ATP + CoA + Hexadecanoate (n-C16:0) => AMP + Palmitoyl-CoA (n-C16:0CoA) + Diphosphate in the cytosol. Fatty acid  CoA ligase  hexadecanoate (EC 6.2.1.3), encoded by WP_040856923.1 or WP_040858816.1 or WP_040860476.1 or WP_040860939.1 or WP_040861615.1 or WP_040863340.1 or WP_040863925.1 or WP_085996870.1.
- ATP + CoA + Hexadecenoate (n-C16:1) => AMP + Hexadecenoyl-CoA (n-C16:1CoA) + Diphosphate in the cytosol. Fatty acid  CoA ligase  hexadecenoate, encoded by WP_040858816.1 or WP_040860476.1 or WP_040860939.1 or WP_040863925.1 or WP_085996870.1.
- ATP + CoA + Octadecanoate (n-C18:0) => AMP + Diphosphate + Stearoyl-CoA (n-C18:0CoA) in the cytosol. Fatty acid  CoA ligase  octadecanoate (EC 6.2.1.3), encoded by WP_040863925.1.
- ATP + CoA + Octadecenoate (n-C18:1) => AMP + Octadecenoyl-CoA (n-C18:1CoA) + Diphosphate in the cytosol. Fatty acid  CoA ligase  octadecenoate, encoded by WP_040857037.1 or WP_040858816.1 or WP_040860476.1 or WP_040860939.1 or WP_040863925.1 or WP_085996870.1.
- ATP + CoA + Arachidic acid => AMP + Diphosphate + Arachidyl coenzyme A in the cytosol. Fatty-acid--CoA ligase, encoded by WP_040863925.1.
- ATP + CoA + Octanoate (n-C8:0) => AMP + Octanoyl-CoA (n-C8:0CoA) + Diphosphate in the cytosol. Fatty-acid--CoA ligase (octanoate) (EC 6.2.1.3), encoded by WP_040861615.1 or WP_040863925.1.

Genes: WP_040856923.1, WP_040858816.1, WP_040860476.1, WP_040860939.1, WP_040861615.1, WP_040863340.1, WP_040863925.1, WP_085996870.1, WP_040857037.1